Pentose phosphate pathway in Balaeniceps rex

Class: Carbohydrate degradation. Proteins placed by automatic annotation (unreviewed entries).

Sub-pathway: D-ribose 5-phosphate from D-ribulose 5-phosphate (non-oxidative stage)
Step 1 of 1: ribose-5-phosphate isomerase (EC 5.3.1.6). Genes: Rpia (BALREX_R08275, A0A7L2U4B6)
  aldehydo-D-ribose 5-phosphate = D-ribulose 5-phosphate [RHEA:14657]

Sub-pathway: D-glyceraldehyde 3-phosphate and beta-D-fructose 6-phosphate from D-ribose 5-phosphate and D-xylulose 5-phosphate (non-oxidative stage)
Step 2 of 3: transaldolase (EC 2.2.1.2). Genes: Taldo1 (BALREX_R02654, A0A7L2UC33)
  D-sedoheptulose 7-phosphate + D-glyceraldehyde 3-phosphate = D-erythrose 4-phosphate + beta-D-fructose 6-phosphate [RHEA:17053]

Sub-pathway: D-ribulose 5-phosphate from D-glucose 6-phosphate (oxidative stage)
Step 2 of 3: 6-phosphogluconolactonase (EC 3.1.1.31). Genes: Pgls (BALREX_R11901, A0A7L2UAY1)
  6-phospho-D-glucono-1,5-lactone + H2O = 6-phospho-D-gluconate + H(+) [RHEA:12556]
Step 2 of 3: 6-phosphogluconolactonase (EC 3.1.1.31); glucose-6-phosphate dehydrogenase (NADP(+)) (EC 1.1.1.49); glucose-6-phosphate dehydrogenase [NAD(P)(+)] (EC 1.1.1.363); glucose 1-dehydrogenase [NAD(P)(+)] (EC 1.1.1.47). Genes: H6pd (BALREX_R02048, A0A7L2UMF7)
  6-phospho-D-glucono-1,5-lactone + H2O = 6-phospho-D-gluconate + H(+) [RHEA:12556]
  D-glucose 6-phosphate + NADP(+) = 6-phospho-D-glucono-1,5-lactone + NADPH + H(+) [RHEA:15841]
  D-glucose 6-phosphate + NAD(+) = 6-phospho-D-glucono-1,5-lactone + NADH + H(+) [RHEA:38215]
  2-deoxy-D-glucose 6-phosphate + NADP(+) = 2-deoxy-6-phospho-D-glucono-1,5-lactone + NADPH + H(+) [RHEA:62068]
  D-galactose 6-phosphate + NAD(+) = 6-phospho-D-galactono-1,5-lactone + NADH + H(+) [RHEA:62076]
  2-deoxy-D-glucose 6-phosphate + NAD(+) = 2-deoxy-6-phospho-D-glucono-1,5-lactone + NADH + H(+) [RHEA:62064]
  D-glucose + NAD(+) = D-glucono-1,5-lactone + NADH + H(+) [RHEA:14293]
  D-galactose 6-phosphate + NADP(+) = 6-phospho-D-galactono-1,5-lactone + NADPH + H(+) [RHEA:62072]
  D-glucose 6-sulfate + NADP(+) = 6-sulfo-D-glucono-1,5-lactone + NADPH + H(+) [RHEA:62080]
  D-glucosamine 6-phosphate + NADP(+) = 2-amino-2-deoxy-6-phospho-D-glucono-1,5-lactone + NADPH + 2 H(+) [RHEA:62088]
  D-glucose + NADP(+) = D-glucono-1,5-lactone + NADPH + H(+) [RHEA:14405]
Step 3 of 3: phosphogluconate dehydrogenase (NADP(+)-dependent, decarboxylating) (EC 1.1.1.44). Genes: Pgd (BALREX_R03369, A0A7L2U6W2)
  6-phospho-D-gluconate + NADP(+) = D-ribulose 5-phosphate + CO2 + NADPH [RHEA:10116]
